Aromatic Compounds Degradation, B Ketoadipate pathway in Thalassospira xiamenensis M 5 DSM 17429
Subsystem of EMBL GEMs Thalassospira xiamenensis M 5 DSM 17429, a genome-scale metabolic model of Thalassospira xiamenensis M 5 DSM 17429. It holds 8 reactions and 8 genes.
The model file names no subsystems; reactions are grouped by the subsystem or pathway that their identifiers have in BiGG, VMH, KEGG or MetaCyc, so a group may be only a fragment of its pathway.

reaction | equation | compartment | EC | gene rule | PMID
4 hydroxybenzoate NADPHoxygen oxidoreductase  3 hydroxylating | 4-Hydroxybenzoate + H+ + NADPH + O2 → H2O + NADP+ + 3,4-Dihydroxybenzoate | cytosol | 1.14.13.33 | WP_007089292.1 | -
Protocatechuate 3 4 dioxygenase | O2 + 3,4-Dihydroxybenzoate → 2 H+ + Cis,cis-Butadiene-1,2,4-tricarboxylate | cytosol | 1.13.11.3 | WP_007089320.1 and WP_007089321.1 | -
MUCCY kt | H+ + Cis,cis-Butadiene-1,2,4-tricarboxylate → 4-Carboxymuconolactone | cytosol | 5.5.1.2 | WP_007089325.1 | -
4CMLCL kt | H+ + 4-Carboxymuconolactone → CO2 + 5-Oxo-4,5-dihydrofuran-2-acetate | cytosol | 4.1.1.44 | WP_052268415.1 | -
3-oxoadipate enol-lactone hydrolase | H2O + 5-Oxo-4,5-dihydrofuran-2-acetate → H+ + 3-Oxoadipate | cytosol | 3.1.1.24 | WP_007089318.1 | -
3-oxoadipate CoA-transferase | Succinyl-CoA + 3-Oxoadipate → 3-Oxoadipyl-CoA + Succinate | cytosol | 2.8.3.6 | - | -
Dehydroshikimate dehydratase | 3-Dehydroshikimate → H2O + 3,4-Dihydroxybenzoate | cytosol | 4.2.1.118 | WP_007088243.1 | -
VanillinNAD oxidoreductase | H2O + NAD+ + Vanillin → 2 H+ + NADH + Vanillate | cytosol | 1.2.1.67 | WP_007090730.1 | -

Genes: WP_052268415.1, WP_007089292.1, WP_007088243.1, WP_007089325.1, WP_007089318.1, WP_007089320.1, WP_007089321.1, WP_007090730.1